N(7)-methylguanine-tRNA biosynthesis in Melipona quadrifasciata

Class: tRNA modification. Proteins placed by automatic annotation (unreviewed entries).

Member: tRNA (guanine(46)-N(7))-methyltransferase (EC 2.1.1.33). Genes: WN51_00138 (A0A0M9ABR8)
  guanosine(46) in tRNA + S-adenosyl-L-methionine = N(7)-methylguanosine(46) in tRNA + S-adenosyl-L-homocysteine [RHEA:42708]
